# Vancomycin resistance - Dyella sp. GSA-30
KEGG pathway dyg01502
Organism: Dyella sp. GSA-30 (Prokaryotes > Bacteria > other Gammaproteobacteria > Dyella)
The steps and any description are KEGG's general ones. This genome's genes are matched to them by orthology.
Class: Human Diseases > Drug resistance: antimicrobial

Vancomycin (VCM) is a glycopeptide antibiotic agent that inhibits the synthesis of peptidolgycan in the production of bacterial cell walls. It is active in most Gram-positive bacteria and acts by binding to the D-Ala-D-Ala C-terminus of pentapeptide, thus blocking the addition of subunits to the peptidoglycan backbone. The resistance to VCM was first described among enterococci in the late 1980s in Europe. Subsequently, vancomycin-resistant enteococci (VRE) have been observed in many countries. The genes encoding resistance are carried on plasmids that can tranfer themselves from cell to cell and on tranponsons that can jump from plamids to the chromosome. Up to now, at least six resistance operon types are characterized, namely VanA, VanB, VanC, VanD, VanE and VanG. The VanA and VanB operons are detected on plasmids or in the chromosome, whereas the rest are found in the chromosome. In addition, Streptomyces, which is non-pathogenic, non-glycopeptide-producing actinomycete, also shows high-level resistance to VCM. In Streptomyces, novel genes (vanK and vanJ) are characterized with no counterparts found in the resistance clusters of pathogenic bacteria. The expression of vancomycin resistance pathway is induced by the VanS-VanR two component system, and D-Ala-D-Lac or D-Ala-D-Ser dipsipeptides are formed in place of D-Ala-D-Ala dipeptide. Thus, VCM cannot bind to pentadepsipeptide[D-Lac] or pentadepsipeptide[D-Ser]. The D-Ala-D-Lac variation shows high levels of resistance to VCM, especially in VanA type, wheras the D-Ala-D-Ser variation shows low levels of resistance. The modified pepidoglycan can interact with cross-linking enzymes (PBPs), thus cell wall is successfully formed.

## Genes
  ddlB (DYGSA30_46790): (GenBank) D-alanine--D-alanine ligase B [K01921; EC 6.3.2.4]
  alr (DYGSA30_21030): (GenBank) alanine racemase [K01775; EC 5.1.1.1]
  murF (DYGSA30_46840): (GenBank) UDP-N-acetylmuramoyl-tripeptide--D-alanyl-D-alanine ligase [K01929; EC 6.3.2.10]
  mraY (DYGSA30_46830): (GenBank) phospho-N-acetylmuramoyl-pentapeptide-transferase [K01000; EC 2.7.8.13]
  murG (DYGSA30_46810): (GenBank) UDP-N-acetylglucosamine--N-acetylmuramyl-(pentapeptide) pyrophosphoryl-undecaprenol N-acetylglucosamine transferase [K02563; EC 2.4.1.227]
